Alanine and aspartate metabolism in Bacteroides coprophilus DSM 18228
Subsystem of AGORA2 Bacteroides coprophilus DSM 18228, a genome-scale metabolic model of Bacteroides coprophilus DSM 18228, version 2.01. It holds 9 reactions and 15 genes.

- L-alanine <=> D-alanine in the cytosol. Alanine Racemase (EC 5.1.1.1), encoded by 547042.5.1965.peg.
- 2 D-alanine + ATP => ADP + D-Alanyl-D-alanine + proton + hydrogenphosphate in the cytosol. D-alanine--D-alanine ligase (EC 6.3.2.4), encoded by 547042.5.peg.1125.
- N(omega)-(L-Arginino)succinate <=> L-arginine + Fumarate in the cytosol. Argininosuccinate Lyase (EC 4.3.2.1), encoded by 547042.5.2064_25.peg or 547042.5.2185_26.peg.
- L-aspartate + ATP + L-citrulline => AMP + N(omega)-(L-Arginino)succinate + proton + Diphosphate in the cytosol. Argininosuccinate Synthase (EC 6.3.4.5), encoded by 547042.5.2812_23.peg.
- L-aspartate + ATP + L-glutamine + Water => AMP + L-asparagine + L-glutamate + proton + Diphosphate in the cytosol. Asparagine Synthase (Glutamine-Hydrolysing) (EC 6.3.5.4), encoded by 547042.5.2679_11.peg.
- L-asparagine + Water => L-aspartate + Ammonium in the cytosol. L-Asparagine Amidohydrolase / Cyanoamino Acid Metabolism / Nitrogen Metabolism Ec:3.5.1.1 Ec:3.5.1.38, encoded by 547042.5.2406_16.peg.
- L-aspartate + ATP + Ammonium => AMP + L-asparagine + proton + Diphosphate in the cytosol. asparagine synthetase (EC 6.3.1.1), encoded by 547042.5.770.peg.
- L-aspartate => Fumarate + Ammonium in the cytosol. L-aspartase (EC 4.3.1.1), encoded by 547042.5.peg.2593 or 547042.5.peg.2827 or 547042.5.peg.997.
- 2-Oxoglutarate + L-aspartate <=> L-glutamate + Oxaloacetate in the cytosol. Aspartate Transaminase (EC 2.6.1.1), encoded by 547042.5.1003.peg or 547042.5.2628.peg or 547042.5.2953.peg or 547042.5.745.peg.

Genes: 547042.5.peg.1125, 547042.5.1965.peg, 547042.5.2064_25.peg, 547042.5.2185_26.peg, 547042.5.2812_23.peg, 547042.5.2679_11.peg, 547042.5.770.peg, 547042.5.peg.2593, 547042.5.peg.2827, 547042.5.peg.997, 547042.5.1003.peg, 547042.5.2628.peg, 547042.5.2953.peg, 547042.5.745.peg, 547042.5.2406_16.peg